Organism: Rhodobium orientis. Proteins placed by automatic annotation (unreviewed entries).

Sub-pathway: 3-deoxy-D-manno-octulosonate from D-ribulose 5-phosphate
Step 2 of 3: 3-deoxy-8-phosphooctulonate synthase (EC 2.5.1.55). Genes: kdsA (CH339_04755, A0A327JRT7)
  D-arabinose 5-phosphate + phosphoenolpyruvate + H2O = 3-deoxy-alpha-D-manno-2-octulosonate-8-phosphate + phosphate [RHEA:14053]

Pathway: 3-deoxy-D-manno-octulosonate biosynthesis (carbohydrate biosynthesis) in Rhodobium orientis.
